Disease: autosomal recessive intellectual developmental disorder 5
Species: Mus musculus
Database: Rat Genome Database disease ontology annotations
Description: An autosomal recessive intellectual developmental disorder that has material basis in homozygous mutation in the NSUN2 gene on chromosome 5p15.
Identifier: DOID:0081181
Synonyms: INTELLECTUAL DISABILITY, AUTOSOMAL RECESSIVE 5; Mental Retardation, Autosomal Recessive 5; MRT5; NSUN2-RELATED CONDITION
Parent terms: is a autosomal recessive intellectual developmental disorder
Evidence codes: ISO sequence orthology

Genes annotated directly (1):
- Nsun2 (NOL1/NOP2/Sun domain family member 2): ISO from CTD; ISO from OMIM; ISO from ClinVar PMID:17576681
